# Efferocytosis - Pseudomonas benzenivorans
KEGG pathway pbez04148
Organism: Pseudomonas benzenivorans (Prokaryotes > Bacteria > other Gammaproteobacteria > Pseudomonas)
Derived from the reference map by orthology, which does not show that the pathway is active here.
Only part of this genome's gene assignments is listed here.
Class: Cellular Processes > Transport and catabolism

[Genes]
  petA (SBP02_16215): ubiquinol-cytochrome c reductase iron-sulfur subunit [K00411; EC 7.1.1.8]
